Organism: Leersia perrieri

Inferred computationally, by protein orthology, from the curated rice pathway; names of forms and residue numbers follow that pathway's proteins.

Steps:

1. Conversion of L-citrulline to L-argininosuccinate
Inputs: L-Asp + L-Cit + ATP
Outputs: N-(L-Arginino)succinate + PPi + adenosine 5'-monophosphate
Location: plastid stroma
Catalyst: LPERR05G10080, argininosuccinate synthase activity (EC 6.3.4.5)
Where:
  L-Asp = L-aspartate(1-)
  L-Cit = L-citrulline zwitterion
  N-(L-Arginino)succinate = (N(omega)-L-arginino)succinate(1-)
Follows, from another pathway: Conversion of L-Ornithine to L-citrulline

Participating genes (1): LPERR05G10080

Pathway: Citrulline-nitric oxide cycle
Plant Reactome R-LPE-5633340; GO: nitric oxide biosynthetic process (GO:0006809)

Parent pathway: Amino acid metabolism